Protein modification > phosphorylation > TKL protein kinase superfamily > RLCK-VIII receptor-like protein kinase families > receptor-like protein kinase (RLCK-VIII-sis)
Salvia bowleyana, MapMan bin assignment (PLAZA 5.0)

Identifier: 18.4.1.38.2
Parent bin: Protein modification > phosphorylation > TKL protein kinase superfamily > RLCK-VIII receptor-like protein kinase families

Genes assigned to this bin (1):
- SalBow3G3888
